One subsystem of EMBL GEMs Paenibacillus pabuli NBRC 13638, a genome-scale metabolic model of Paenibacillus pabuli NBRC 13638: 20 reactions and 19 genes.
The model file names no subsystems; reactions are grouped by the subsystem or pathway that their identifiers have in BiGG, VMH, KEGG or MetaCyc, so a group may be only a fragment of its pathway.

1. Arginase, EC 3.5.3.1
   L-Arginine + H2O → Urea + L Ornithine  (cytosol)
   Genes: WP_082704377.1

2. Ornithine carbamoyltransferase, EC 2.1.3.3
   Carbamoyl phosphate + L Ornithine ⇌ L-Citrulline + H+ + Phosphate  (cytosol)
   Genes: WP_062329692.1

3. Ornithine transaminase, EC 2.6.1.13
   2-Oxoglutarate + L Ornithine → L-Glutamate + L-Glutamate 5-semialdehyde  (cytosol)
   Genes: WP_062329887.1

4. Histidinol phosphate transaminase, EC 2.6.1.9
   L-Glutamate + 3-(Imidazol-4-yl)-2-oxopropyl phosphate → 2-Oxoglutarate + H+ + L-Histidinol phosphate  (cytosol)
   Genes: WP_062326698.1 or WP_062327424.1

5. Ornithine transacetylase, EC 2.3.1.35
   N2-Acetyl-L-ornithine + L-Glutamate ⇌ N-Acetyl-L-glutamate + L Ornithine  (cytosol)
   Genes: WP_062329696.1

6. Dihydroxy acid dehydratase  2 3 dihydroxy 3 methylpentanoate
   (R)-2,3-Dihydroxy-3-methylpentanoate → H2O + R 2 Oxo 3 methylpentanoate  (cytosol)
   Genes: WP_062324997.1

7. Isoleucine dehydrogenase, EC 1.4.1.20, 1.4.1.9
   H2O + L-Isoleucine + NAD+ ⇌ H+ + NADH + Ammonium + R 2 Oxo 3 methylpentanoate  (cytosol)
   Genes: WP_062322397.1

8. 2 3 diketo 5 methylthiopentyl 1 phosphate enolase, EC 3.1.3.77, 5.3.2.5
   2,3-diketo-5-methylthio-1-phosphopentane ⇌ H+ + 2 hydroxy 3 keto 5 methylthiopentenyl 1 phosphate  (cytosol)
   Genes: WP_062327550.1

9. 2 hydroxy 3 keto 5 methylthiopentenyl 1 phosphate phophatase
   H2O + 2 hydroxy 3 keto 5 methylthiopentenyl 1 phosphate → H+ + Phosphate + 1 2 dihydroxy 3 keto 5 methylthiopentene  (cytosol)
   Genes: WP_062327547.1

10. 3 hydroxyisobutyrate dehydrogenase
   NAD+ + 3-Hydroxy-2-methylpropanoate → H+ + NADH + 2R 2 Methyl 3 oxopropanoate  (cytosol)
   Genes: WP_062327783.1

11. Imidazole glycerol 3 phosphate synthase, EC 2.4.2.-, 4.1.3.-, 4.3.2.
   L-Glutamine + 5-[(5-phospho-1-deoxyribulos-1-ylamino)methylideneamino]-1-(5-phosphoribosyl)imidazole-4-carboxamide → 5-Amino-1-(5-Phospho-D-ribosyl)imidazole-4-carboxamide + D-erythro-1-(Imidazol-4-yl)glycerol 3-phosphate + L-Glutamate + 2 H+  (cytosol)
   Genes: WP_062326693.1

12. Imidazoleglycerol phosphate dehydratase, EC 4.2.1.19
   D-erythro-1-(Imidazol-4-yl)glycerol 3-phosphate + H+ → H2O + 3-(Imidazol-4-yl)-2-oxopropyl phosphate  (cytosol)
   Genes: WP_062326701.1

13. Methylmalonate semialdehyde dehydrogenase  acylating
   CoA + NAD+ + S Methylmalonate semialdehyde → CO2 + NADH + Propanoyl-CoA  (cytosol)
   Genes: WP_062329927.1

14. Phosphoribosyl AMP cyclohydrolase, EC 3.5.4.19
   H+ + H2O + 1-(5-Phosphoribosyl)-AMP → 1-(5-Phosphoribosyl)-5-[(5-phosphoribosylamino)methylideneamino]imidazole-4-carboxamide  (cytosol)
   Genes: WP_062326690.1

15. 5 deoxyribos 5 ylhomocysteinase, EC 4.4.1.21
   H2O + S-Ribosyl-L-homocysteine → L-Homocysteine + D-Ribose  (cytosol)

16. O succinylhomoserine lyase  methanethiol, EC 4.2.99.9
   O-Succinyl-L-homoserine + Methanethiol → H+ + L-Methionine + Succinate  (cytosol)
   Genes: WP_062320128.1

17. L methionine S oxide reductase  H2O2
   Hydrogen peroxide + L-Methionine → H2O + L Methionine S oxide  (cytosol)
   Genes: WP_062324322.1

18. L methionine S oxide reductase  trdrd, EC 1.8.4.13, 1.8.4.14
   Reduced thioredoxin + L Methionine S oxide → H2O + L-Methionine + Oxidized thioredoxin  (cytosol)
   Genes: WP_062324322.1

19. Tryptophanase  L cysteine, EC 4.4.1.1, 4.4.1.28, 4.4.1.8
   L-Cysteine + H2O → H+ + Hydrogen sulfide + Ammonium + Pyruvate  (cytosol)
   Genes: WP_062320126.1

20. 2 keto 4 methylthiobutyrate transamination
   L-Aspartate + 2-keto-4-methylthiobutyrate → L-Methionine + Oxaloacetate  (cytosol)
   Genes: WP_062327562.1

Genes: WP_082704377.1, WP_062324997.1, WP_062327550.1, WP_062327783.1, WP_062327547.1, WP_062326698.1, WP_062327424.1, WP_062326693.1, WP_062326701.1, WP_062322397.1, WP_062324322.1, WP_062329927.1, WP_062329692.1, WP_062329887.1, WP_062329696.1, WP_062326690.1, WP_062320128.1, WP_062320126.1, WP_062327562.1

Subsystem: Amino acids and related molecules